Pathway: Quorum sensing - Propionibacterium australiense
KEGG pathway paus02024
Organism: Propionibacterium australiense (Prokaryotes > Bacteria > Actinomycetota > Propionibacterium)
Genes are placed on KEGG's reference pathway by orthology. The organism may not use every step.
Class: Cellular Processes > Cellular community - prokaryotes

Interactions and regulation (reference wiring, genes placed by orthology):
luxS is linked to R-THMF (relation type not given).

Genes:
ribBA (NCTC13651_01432): GTP cyclohydrolase II [K01497; EC 3.5.4.25]
gadB (NCTC13651_02548): glutamate decarboxylase [K01580; EC 4.1.1.15]
aroH (NCTC13651_00774): 3-deoxy-7-phosphoheptulonate synthase [K01626; EC 2.5.1.54]
trpE (NCTC13651_01376): anthranilate synthase component I [K01657; EC 4.1.3.27]
fadD (NCTC13651_01644): Long-chain-fatty-acid--CoA ligase [K01897; EC 6.2.1.3]
artP (NCTC13651_00221): Arginine transport ATP-binding protein ArtP [K02031]
gsiA_1 (NCTC13651_00374): Glutathione import ATP-binding protein GsiA [K02031]
gsiA_2 (NCTC13651_01142): Glutathione import ATP-binding protein GsiA [K02031]
gsiA_4 (NCTC13651_01156): Glutathione import ATP-binding protein GsiA [K02031]
gsiA_7 (NCTC13651_01939): Glutathione import ATP-binding protein GsiA [K02031]
gsiA_9 (NCTC13651_02233): Glutathione import ATP-binding protein GsiA [K02031]
gsiA_3 (NCTC13651_01143): Glutathione import ATP-binding protein GsiA [K02032]
gsiA_5 (NCTC13651_01157): Glutathione import ATP-binding protein GsiA [K02032]
gsiA_6 (NCTC13651_01938): Glutathione import ATP-binding protein GsiA [K02032]
gsiA_8 (NCTC13651_02232): Glutathione import ATP-binding protein GsiA [K02032]
gsiC_1 (NCTC13651_00220): Glutathione transport system permease protein gsiC [K02033]
dppB (NCTC13651_00372): Dipeptide transport system permease protein dppB [K02033]
gsiC_2 (NCTC13651_01145): Glutathione transport system permease protein gsiC [K02033]
gsiC_3 (NCTC13651_01154): Glutathione transport system permease protein gsiC [K02033]
gsiC_4 (NCTC13651_01941): Glutathione transport system permease protein gsiC [K02033]
nikB (NCTC13651_02236): Nickel transport system permease protein nikB [K02033]
gsiD_1 (NCTC13651_00373): Glutathione transport system permease protein gsiD [K02034]
gsiD_2 (NCTC13651_01155): Glutathione transport system permease protein gsiD [K02034]
gsiD_3 (NCTC13651_01940): Glutathione transport system permease protein gsiD [K02034]
ddpC (NCTC13651_02235): Probable D,D-dipeptide transport system permease protein ddpC [K02034]
dppA (NCTC13651_00219): Dipeptide-binding protein [K02035]
hbpA_1 (NCTC13651_00371): Hemin-binding lipoprotein [K02035]
nikA (NCTC13651_01144): Nickel-binding periplasmic protein precursor [K02035]
gsiB (NCTC13651_01153): Glutathione-binding protein gsiB precursor [K02035]
appA (NCTC13651_01942): Oligopeptide-binding protein AppA precursor [K02035]
hbpA_2 (NCTC13651_02234): Hemin-binding lipoprotein [K02035]
secA (NCTC13651_01112): preprotein translocase subunit SecA [K03070; EC 7.4.2.8]
secY (NCTC13651_00776): preprotein translocase subunit SecY [K03076]
ffh (NCTC13651_02272): signal recognition particle subunit SRP54 [K03106; EC 3.6.5.4]
ftsY (NCTC13651_02273): fused signal recognition particle receptor [K03110]
yajC (NCTC13651_01356): preprotein translocase subunit YajC [K03210]
yidC (NCTC13651_00135): YidC/Oxa1 family membrane protein insertase [K03217]
luxS (NCTC13651_01245): S-ribosylhomocysteine lyase [K07173; EC 4.4.1.21]
ribD_1 (NCTC13651_01434): diaminohydroxyphosphoribosylaminopyrimidine deaminase / 5-amino-6-(5-phosphoribosylamino)uracil reductase [K11752; EC 3.5.4.26, 1.1.1.193]
adiC (NCTC13651_02532): Arginine/agmatine antiporter [K20265]
gadC (NCTC13651_02547): Glutamate/gamma-aminobutyrate antiporter [K20265]
